Gut microbiome atlas model msp_1383c: Pentose phosphate pathway
Organism: unclassified Lachnoclostridium (metagenomic species pangenome msp_1383c)
11 reactions.
The model file names no subsystems; reactions are grouped by the subsystem or pathway that their identifiers have in BiGG, VMH, KEGG or MetaCyc, so a group may be only a fragment of its pathway.

1. ATP:D-ribose 5-phosphotransferase, EC 2.7.1.15
   ATP + D-Ribose => ADP + ribose-5-phosphate  (cytosol)

2. ATP:D-ribose-5-phosphate pyrophosphotransferase, EC 2.7.6.1
   ATP + ribose-5-phosphate => AMP + PRPP  (cytosol)

3. D-Ribose 1,5-phosphomutase, EC 5.4.2.2, 5.4.2.7
   Ribose 1-phosphate <=> ribose-5-phosphate  (cytosol)

4. beta-D-Glucose:NAD+ 1-oxoreductase, EC 1.1.1.47
   NAD + beta-D-Glucose <=> NADH + H+ + Gluconolactone  (cytosol)

5. beta-D-Glucose:NADP+ 1-oxoreductase, EC 1.1.1.47
   NADP + beta-D-Glucose <=> NADPH + H+ + Gluconolactone  (cytosol)

6. Sedoheptulose-7-phosphate:D-glyceraldehyde-3-phosphate, EC 2.2.1.1
   Glyceraldehyde3-phosphate + Sedoheptulose7-phosphate => ribose-5-phosphate + D-Xylulose5-phosphate  (cytosol)

7. Sedoheptulose-7-phosphate:D-glyceraldehyde-3-phosphate, EC 2.2.1.2
   Glyceraldehyde3-phosphate + Sedoheptulose7-phosphate <=> D-fructose-6-phosphate + D-Erythrose4-phosphate  (cytosol)

8. 6-Phospho-D-glucono-1,5-lactone lactonohydrolase, EC 3.1.1.31
   H2O + 6-phospho-D-glucono-1-5-lactone => H+ + 6-Phospho-D-gluconate  (cytosol)

9. 6-Phospho-D-gluconate:NADP+ 2-oxidoreductase (decarboxylating), EC 1.1.1.44
   NADP + 6-Phospho-D-gluconate <=> NADPH + CO2 + D-Ribulose5-phosphate  (cytosol)

10. 2-Deoxy-D-ribose 1-phosphate 1,5-phosphomutase, EC 5.4.2.7
   deoxyribose-1-phosphate <=> deoxyribose-5-phosphate  (cytosol)

11. glycerate kinase, EC 2.7.1.31
   ATP + Glycerate => ADP + 2-Phospho-D-glycerate  (cytosol)